One subsystem of Path2Models BMID000000141103, a genome-scale metabolic model of Tribolium castaneum: 5 reactions and 6 genes.
The model assigns no subsystems; reactions are grouped by the KEGG pathway of their KEGG reaction, so a group may be only a fragment of its pathway. Arrows are two-way because the pipeline did not curate directions.

reaction | equation | compartment | EC | gene rule | PMID
L-tyrosine:2-oxoglutarate aminotransferase | 2-oxoglutarate + L-tyrosine zwitterion <=> 3-(4-hydroxyphenyl)pyruvate + L-glutamate | intracellular | 2.6.1.1, 2.6.1.5, 2.6.1.57, 2.6.1.9 | Tat or Got1 or Got2 | -
L-Tyrosine:oxygen oxidoreductase (deaminating) | H(+) + H2O + dioxygen + L-tyrosine zwitterion <=> H(+) + NH4(+) + 3-(4-hydroxyphenyl)pyruvate + hydrogen peroxide | intracellular | 1.4.3.2 | Got1 or Got2 or Tat | -
L-tyrosine carboxy-lyase (tyramine-forming) | H(+) + L-tyrosine zwitterion <=> CO(2) + tyramine | intracellular | 4.1.1.25, 4.1.1.28 | Tdc1 or Ddc | -
3,4-Dihydroxy-L-phenylalanine carboxy-lyase | H(+) + L-dopa zwitterion <=> CO(2) + dopamine | intracellular | 4.1.1.25, 4.1.1.28 | Tdc1 or Ddc | -
1,2-Benzenediol:oxygen oxidoreductase | dioxygen + 2 L-tyrosine zwitterion <=> 2 L-dopa zwitterion | intracellular | 1.10.3.1, 1.14.18.1 | ple | -

Genes: Tat, Got1, Got2, Tdc1, Ddc, ple

Subsystem: Isoquinoline alkaloid biosynthesis